Organism: Micromonas commoda
Source: MapMan bin assignment (PLAZA 5.0)

2-keto acid transporter (2):
MCO09G631, MCO14G078

Small transporter (2):
MCO15G192, MCO11G881

MapMan bin: Solute transport > carrier-mediated transport > BART superfamily > BASS family
Identifier: 24.2.5.1
Parent bin: Solute transport > carrier-mediated transport > BART superfamily
Child terms with annotated genes: Solute transport > carrier-mediated transport > BART superfamily > BASS family > 2-keto acid transporter (BAT) (2); Solute transport > carrier-mediated transport > BART superfamily > BASS family > small solute transporter (BASS) (2)
